resveratrol biosynthesis

Organism: Arabidopsis thaliana
Source: AraCyc 15.0
This pathway was predicted computationally in this organism.

Steps:
1. 2 H+ + 4-coumaroyl-CoA + H2O + 3 malonyl-CoA => 4 coenzyme A + 3 CO2 + p-coumaroyltriacetate (EC 2.3.1; RXN-7577)
   no enzyme is linked to this step in the database
2. H+ + 4-coumaroyl-CoA + 2 malonyl-CoA => bis-noryangonin + 3 coenzyme A + 2 CO2 (EC 2.3.1; RXN-7575)
   enzyme: bisnoryangonin synthase, encoded by PKSB (AT4G34850.1), PKSA (AT1G02050.1); evidence: experimental, PMID 20442277
   enzyme: gtransferase, transferring groups other than amino-acyl groups, encoded by AT4G00040.1; evidence: computational
3. 3 H+ + 4-coumaroyl-CoA + 3 malonyl-CoA => trans-resveratrol + 4 coenzyme A + 4 CO2 (EC 2.3.1.95; RXN-87)
   no enzyme is linked to this step in the database
4. p-coumaroyltriacetate => p-coumaroyltriacetic acid lactone + H2O (RXN-7578; spontaneous)
   follows step 1

Genes (3): LAP5, LAP6, AT4G00040

Identifier: PWY-84
Pathway class: Stilbene Biosynthesis; Stilbene Phytoalexin Biosynthesis
Linked pathways: 4-coumaroyl-CoA -> phenylpropanoid biosynthesis
Evidence: computational

Summary:
Supporting evidence for this pathway in Arabidopsis thaliana col: Enzyme(s) that catalyzes one or more of the key reactions in this pathway were predicted in Arabidopsis thaliana col. 

Summary from MetaCyc:

General Background

Resveratrol (3,5,4'-trihydroxystilbene) is the major polyphenol produced in a restricted number of plant genera with Vitis, Arachis and Pinus as the prime representatives where it is formed as a general response to biotic and abiotic stress. Resveratrol has been recognized as a stilbene-type phytoalexin [PMID 8421520] [PMID 9127691] and represents a parent compound of a family of molecules such as glucosides (e.g. piceid) [PMID 12697026], methylated derivatives (e.g. pterostilbene) and oligomers (α-viniferin, ε-viniferin) [PMID 10552833] with some of them expressing a higher fungicide toxicity than resveratrol itself. 

The enzyme, stilbene synthase (STS), catalyzing the formation of either resveratrol from p-coumaryl-CoA and/or pinosylvin (pinosylvin metabolism) from cinnamoyl-CoA belongs to the plant specific polyketide synthases and is closely related to the chalcone synthase(s) (CHS) [PMID 2033084] [PMID 8083886]. However, and although both enzymes use the same condensation mechanism up to the tetraketide intermediate the ring closure is different leading to resveratrol via a aldol-type cyclization and decarboxylation (STS) and to naringenin chalcone by means of a Claisen-type cyclization (CHS) [PMID 11432743].

While chalcone synthase is present in most higher plants stilbene synthase has a much more restricted distribution in the plant kingdom. It has been demonstrated that CHS and STS share a high similarity on the DNA and protein level [PMID 2450022] and that the enzyme(s) activity and specificity can be altered by just a few changes on the nucleotide level [PMID 2200709] [PMID 2033084] [PMID 1400374] [PMID 8083886]. In general, although polyketide synthases (PKSs) from flowering plants are very similar in their genetic structure they differ in their substrate specificity, the number of condensation cycles and ring closure mechanism when releasing the products [PMID 18068110]. 

Stilbenes have been shown to possess a number of attributes that makes them a desirable compound class for genetic engineering. The introduction of stilbene synthase to plant species devoid of this enzymes leads to the formation of resveratrol [PMID 2103451] and its 3-O-glucosid (piceid) [PMID 8421520], at the same time diminishing the content of the antinutritive sinapate esters in Brassica napus [PMID 16160820] (sinapate ester biosynthesis) or enhancing the tolerance against the grapevine mold Botrytis cinera [PMID 11432907]. The often observed glucosylation of resveratrol has been discussed as protective measure to prevent molecules from enzymic oxidation and therefore extending the half-life of these compounds in the cell [PMID 12697026]. The increase or introduction of resveratrol and its derivatives in plants is highly beneficial for the human diet since stilbenes have been demonstrated to have cardioprotective effects and anticancer properties [PMID 15517885] [PMID 9127691].

About This Pathway

Resveratrol is synthesized from p-coumaroyl-CoA and 3 molecules of malonyl-CoA. The enzyme stilbene (or resveratrol) synthase is not very specific and can also accept other CoA esters, aliphatic as well as aromatic ones as primers for poylyketide synthesis including substrates not being present in plants [PMID 12620343] [PMID 11432743]. It is therefore considered as one of the major generators of carbon skeleton diversity in natural products.

A common observation for this type of reactions is the occurrence of derailment products such as bis-noryangonin and p-coumaroyltriacetic acid lactone. The formation of bis-noryangonin has been detected in most stilbene synthase catalyzed reactions [PMID 12620343] [PMID 11432743] and has been described as an artificial bye-product of the chalcone/stilbene synthase reaction after the addition of 2 malonyl-CoA [PMID 1155951]. However, the enzyme responsible for the catalysis of bisnoryangonin, i.e. styrylpyrone synthase has been partially purified from Equisetum arvense and demonstrated to be different from chalcone oder stilbene synthase. The enzyme also accepts with lower efficiency caffeoyl-CoA which leads to the formation of hispidin (hispidin) representing another styrylpyrone detected in this more primitive gametophyte.

The formation of p-coumaroyltriacetic acid lactone is catalyzed by a novel enzyme distinct from stilbene synthase [PMID 10469148]. The enzyme converts p-coumaryl-CoA and 3 molecules of malonyl-CoA to a novel pyrone, a linear tetraketide which has been elongated but not cyclized, i.e. p-coumaroyltriacetate. The final cyclization to p-coumaryltriacetic acid lactone occurs spontaneously. 

The polyketide type III synthase (PKS III) from Polygonum cuspidatum represents yet another type in this superfamily. In contrast to almost all PKS III proteins which have 1 intron in their gene structure, the PKS III encoded by PKS2 from Polygonum has 3 introns. Moreover, the highly conserved L-phenylalanine 'gatekeeper' residues Phe215 and Phe265 in the active site of PKS IIIs were replaced by L-leucine and L-cysteine in PKS2. Interestingly, the PKS2 encoded protein shows a different substrate specificity in dependence on the pH conditions, at physiological normal pH (6.5-8.5) the recombinant enzyme acted as p-coumaryltriacetic lactone synthase (CTAS) forming predominantly p-coumaroyltriacetate and p-coumaroyltriacetic acid lactone (this pathway). In contrast to that, at a higher pH of 9.0-9.5, the PKS2 mainly catalyzed the formation of 4-hydroxybenzalacetone| after only one round of condensation, hence acting as benzalacetone synthase (BAS) (see raspberry ketone biosynthesis) [PMID 18998157].
